A KEGG organism pathway
Organism: Lentilactobacillus curieae (Prokaryotes > Bacteria > Bacilli > Lentilactobacillus)
Projected from a reference pathway through KEGG orthologs, so not all of it need apply to this organism.

Reactions:
5-Oxopentanoate <=> Glutarate. 5-Oxopentanoate + NAD+ + H2O <=> Glutarate + NADH + H+ (R02401, EC 1.2.1.20). Catalysed by succinate-semialdehyde dehydrogenase / glutarate-semialdehyde dehydrogenase: PL11_003505.
Acetoacetyl-CoA => Acetyl-CoA. 2 Acetyl-CoA <=> CoA + Acetoacetyl-CoA (R00238, EC 2.3.1.9). Catalysed by acetyl-CoA C-acetyltransferase: PL11_004625.
Enzyme N6-(dihydrolipoyl)lysine => Enzyme N6-(lipoyl)lysine. Enzyme N6-(dihydrolipoyl)lysine + NAD+ <=> Enzyme N6-(lipoyl)lysine + NADH + H+ (R07618, EC 1.8.1.4). Catalysed by dihydrolipoyl dehydrogenase: PL11_000595.

Name of this pathway: Lysine degradation - Lentilactobacillus curieae
KEGG pathway lcu00310
Class: Metabolism > Amino acid metabolism
